MapMan bin: Chromatin organisation > nucleosome remodeling > SWI/SNF chromatin remodeling complexes > plant-specific components > component G2481-1
Species: Marchantia polymorpha
Database: MapMan bin assignment (PLAZA 5.0)
Identifier: 12.4.1.3.2
Parent bin: Chromatin organisation > nucleosome remodeling > SWI/SNF chromatin remodeling complexes > plant-specific components

Genes assigned to this bin (1):
- Mapoly0052s0086
